A KEGG organism pathway
Organism: Methylocystis iwaonis (Prokaryotes > Bacteria > Alphaproteobacteria > Methylocystis)
Derived from the reference map by orthology, which does not show that the pathway is active here.

[Interactions and regulation (reference wiring, genes placed by orthology)]
* SS37A_12710 [pleC]/SS37A_30010 [pleC] activates pleD by phosphorylation.
* SS37A_12710 [pleC]/SS37A_30010 [pleC] inhibits SS37A_11200 [divK] by dephosphorylation.
* SS37A_12710 [pleC]/SS37A_30010 [pleC] binds SS37A_12870 [divJ].
* SS37A_11200 [divK] inhibits SS37A_15720 [cckA].
* SS37A_15720 [cckA] activates SS37A_29210 [chpT] by phosphorylation.
* SS37A_29210 [chpT] activates SS37A_29160 [ctrA] by phosphorylation.
* SS37A_29210 [chpT] inhibits SS37A_18300 [cpdR] by phosphorylation.
* SS37A_29160 [ctrA] induces expression of SS37A_11200 [divK], SS37A_27690 [ftsQ], ftsZ, ftsA, ftsW, murG, ccrM, SS37A_12150 [flp]/SS37A_13440 [flp] and pleD.
* SS37A_12870 [divJ] activates SS37A_11200 [divK] and pleD by phosphorylation.
* dnaA induces expression of alr_1.
* lon inhibits ccrM.
* The complex of clpP + clpX inhibits SS37A_29160 [ctrA].
* The complex of clpP + clpX inhibits SS37A_18300 [cpdR].

[Genes]
* lon (SS37A_34340): Lon protease [K01338; EC 3.4.21.53]
* clpP (SS37A_22650): ATP-dependent Clp protease proteolytic subunit [K01358; EC 3.4.21.92]
* dnaA (SS37A_27460): chromosomal replication initiator protein DnaA [K02313]
* alr_1 (SS37A_18950): replicative DNA helicase [K02314; EC 5.6.2.3]
* pleD (SS37A_11190): PleD family two-component system response regulator [K02488; EC 2.7.7.65]
* murG (SS37A_27740): UDP-N-acetylglucosamine--N-acetylmuramyl-(pentapeptide) pyrophosphoryl-undecaprenol N-acetylglucosamine transferase [K02563; EC 2.4.1.227]
* SS37A_12150: hypothetical protein [K02651]
* SS37A_13440: hypothetical protein [K02651]
* ftsZ (SS37A_27670): cell division protein FtsZ [K03531]
* clpX (SS37A_34330): ATP-dependent Clp protease ATP-binding subunit ClpX [K03544]
* ftsW (SS37A_27750): cell division protein FtsW [K03588; EC 2.4.99.28]
* SS37A_27690: hypothetical protein [K03589]
* ftsA (SS37A_27680): cell division protein FtsA [K03590]
* SS37A_12710: signal transduction histidine kinase [K07716; EC 2.7.13.3]
* SS37A_30010: two-component sensor histidine kinase [K07716; EC 2.7.13.3]
* SS37A_12870: PAS domain-containing sensor histidine kinase [K11357; EC 2.7.13.3]
* SS37A_11200: response regulator [K11443]
* SS37A_26880: putative zinc metalloprotease R01501 [K11749; EC 3.4.24.-]
* ccrM (SS37A_01680): methyltransferase [K13581; EC 2.1.1.72]
* SS37A_29160: DNA-binding response regulator [K13584]
* SS37A_15720: signal transduction histidine kinase [K13587; EC 2.7.13.3]
* SS37A_29210: histidine phosphotransferase [K13588]
* SS37A_18300: response regulator [K13589]

This pathway is Cell cycle - Caulobacter - Methylocystis iwaonis.
KEGG pathway miwa04112
Class: Cellular Processes > Cell growth and death
